Carbohydrate-active enzymes of one genome, by CAZy family (locus or protein name [GenBank protein]).
Glycoside Hydrolases (GH) in 55 proteins; GlycosylTransferases (GT) in 32 proteins; Polysaccharide Lyases (PL) in 2 proteins; Carbohydrate Esterases (CE) in 4 proteins; Carbohydrate-Binding Modules (CBM) in 7 proteins

GH2 (5): OLG90_02495 [UZD36771.1]; OLG90_00455 [UZD36395.1]; OLG90_06710 [UZD35382.1]; OLG90_02465 [UZD36766.1]; OLG90_10030 [UZD36014.1]
GH3 (4): OLG90_02470 (BglX) [UZD36767.1]; OLG90_03065 [UZD37414.1]; OLG90_04985 [UZD37239.1]; OLG90_11300 [UZD36260.1]
GH5 (1): OLG90_02475 [UZD36768.1]
GH6 (3): OLG90_00105 [UZD36330.1]; OLG90_08410 [UZD35703.1]; OLG90_08415 [UZD35704.1]
GH13 (4): OLG90_07245 [UZD37427.1]; OLG90_10900 [UZD36181.1]; OLG90_02330 [UZD36743.1]; OLG90_00645 [UZD36432.1]
GH16 (3): OLG90_00280 [UZD36365.1]; OLG90_00430 [UZD36390.1]; OLG90_02500 [UZD36772.1]
GH18 (1): OLG90_04520 [UZD37152.1]
GH20 (4): OLG90_03360 [UZD36936.1]; OLG90_09325 [UZD35879.1]; OLG90_04310 [UZD37113.1]; OLG90_10050 [UZD36018.1]
GH23 (1): OLG90_04370 [UZD37125.1]
GH23+CBM50 (1): OLG90_10605 [UZD36126.1]
GH24 (1): OLG90_09105 [UZD35837.1]
GH25 (1): OLG90_06675 [UZD35375.1]
GH29 (1): OLG90_08545 [UZD35730.1]
GH30 (1): OLG90_11290 [UZD36258.1]
GH31 (1): OLG90_04910 [UZD37225.1]
GH32 (1): OLG90_10195 [UZD36046.1]
GH33 (1): OLG90_08795 [UZD35778.1]
GH57 (1): OLG90_02305 [UZD36738.1]
GH65 (1): OLG90_01760 [UZD36638.1]
GH66 (1): OLG90_01895 [UZD36663.1]
GH73 (1): OLG90_00655 [UZD36434.1]
GH73+CBM50 (1): OLG90_06575 [UZD35356.1]
GH92 (4): OLG90_01805 [UZD36646.1]; OLG90_10135 [UZD36035.1]; OLG90_02955 [UZD36860.1]; OLG90_10565 [UZD36119.1]
GH95 (1): OLG90_09365 [UZD37434.1]
GH97 (2): OLG90_01900 [UZD36664.1]; OLG90_00620 [UZD36427.1]
GH109 (1): OLG90_10365 [UZD36080.1]
GH110 (1): OLG90_10045 [UZD36017.1]
GH130 (1): OLG90_01375 [UZD37401.1]
GH133 (1): OLG90_02320 [UZD36741.1]
GH144 (1): OLG90_03035 [UZD36874.1]
GH164 (1): OLG90_02445 [UZD36763.1]
GH171 (1): OLG90_08370 [UZD37431.1]
GT2 (13): OLG90_11505 [UZD36294.1]; OLG90_09480 [UZD35909.1]; OLG90_11375 [UZD36275.1]; OLG90_02960 [UZD36861.1]; OLG90_10865 [UZD36175.1]; OLG90_02975 [UZD36864.1]; OLG90_06840 [UZD35408.1]; OLG90_10260 [UZD36059.1]; OLG90_07840 [UZD35594.1]; OLG90_01320 [UZD36559.1]; OLG90_01305 [UZD36556.1]; OLG90_01315 [UZD36558.1]; OLG90_01290 [UZD36553.1]
GT3+GT35 (1): OLG90_03955 (GlgP) [UZD37043.1]
GT4 (5): OLG90_01300 [UZD36555.1]; OLG90_08105 (BshA) [UZD35646.1]; OLG90_02010 [UZD36685.1]; OLG90_00615 [UZD36426.1]; OLG90_02310 [UZD36739.1]
GT5 (1): OLG90_05105 (fragment) [UZD37262.1]
GT9 (1): OLG90_09355 [UZD35885.1]
GT19 (1): OLG90_08715 (LpxB) [UZD35763.1]
GT28 (1): OLG90_08220 (MurG) [UZD35669.1]
GT30 (1): OLG90_01365 [UZD36567.1]
GT51 (3): OLG90_10625 (PbpC) [UZD36130.1]; OLG90_02920 [UZD36853.1]; OLG90_04940 [UZD37231.1]
GT119 (2): OLG90_09745 (RodA) [UZD35962.1]; OLG90_04230 [UZD37097.1]
GT122 (1): OLG90_01310 [UZD36557.1]
GTnc (1): OLG90_07445 [UZD35518.1]
PL1 (1): OLG90_10155 [UZD36039.1]
PLnc (1): OLG90_00540 [UZD36412.1]
CE4 (1): OLG90_06465 [UZD35335.1]
CE11 (1): OLG90_06430 [UZD35328.1]
CE14 (1): OLG90_10240 (Bshb1) [UZD36055.1]
CE20 (1): OLG90_02640 [UZD36798.1]
CBM38+GH32 (1): OLG90_10185 [UZD36044.1]
CBM50 (1): OLG90_06105 [UZD35263.1]
CBM50+CBM50+CBM50 (1): OLG90_06995 [UZD35439.1]
CBM103+GH16 (1): OLG90_03060 [UZD36879.1]
CBMnc (1): OLG90_00930 [UZD36487.1]

The entry described above is Capnocytophaga ochracea KCOM 2191.